RNA biosynthesis > rRNA biogenesis > RH57 RNA helicase
Ostreococcus lucimarinus, MapMan bin assignment (Mercator4 X4, Ensembl Plants 39)

Identifier: 15.6.4
Parent bin: RNA biosynthesis > rRNA biogenesis

Genes assigned to this bin (1):
- OSTLU_30562 (predicted protein)
